Dimethylallyl diphosphate biosynthesis in Pneumocystis murina B123

Class: Isoprenoid biosynthesis. Proteins placed by automatic annotation (unreviewed entries).

Sub-pathway: dimethylallyl diphosphate from isopentenyl diphosphate
Step 1 of 1: isopentenyl-diphosphate Delta-isomerase (EC 5.3.3.2). Genes: PNEG_02168 (M7NLP3)
  isopentenyl diphosphate = dimethylallyl diphosphate [RHEA:23284]
